Set: KEGG_PUTATIVE_ATPASE
Species: Populus trichocarpa
Database: PlantGSEA
Description: putative ATPase

Genes (1):
Potri.011G023800
